L-glutamate biosynthesis II

Organism: Capsicum annuum
Source: CannuumCyc enzyme list, placed on PMN pathways by enzyme name (computationally predicted pathway/genome database)

Identifier: GLUTAMATE-SYN2-PWY
Pathway class: L-glutamate Biosynthesis
Evidence in the reference record: computational

Summary (from the reference record of this pathway):
Summary from MetaCyc: Glutamate is biosynthesized in the mitochondrion from the tricarboxylic acid (TCA) cycle intermediate α-ketoglutarate. As shown in this pathway, glutamate dehydrogenase NAD(P)+ produces glutamate by reductive amination of α-ketoglutarate with ammonia. Glutamate is a precursor of proline, ornithine, arginine and glutamine. Other reactions of glutamate biosynthesis are also found. In bacteria, glutamate dehydrogenase and glutamate synthase are both involved in ammonia assimilation. Glutamate synthase (NADPH) (see pathway glutamate biosynthesis I) is widespread in bacteria and is utilized at low concentrations of ammonia. Glutamate dehydrogenase (NADP+) (see pathway glutamate biosynthesis III) does not appear to operate when ammonia is scarce. In fungi and plants, glutamate synthase (NADH) is also involved in ammonia assimilation (see pathway glutamate biosynthesis IV). Plants and cyanobacteria [PMID 10898944] can use a ferredoxin-dependent glutamate synthase (see pathway glutamate biosynthesis V).

Steps:
1. NAD(P)H + 2-oxoglutarate + ammonium + H+ <=> NAD(P)+ + H2O + L-glutamate (EC 1.4.1.3; GLUTAMATE-DEHYDROGENASE-NADP+-RXN)
   enzyme: glutamate dehydrogenase, encoded by CA10g21570, CA01g21610, CA03g14730, CA05g14860

Genes (4): CA10g21570, CA01g21610, CA03g14730, CA05g14860
